Phosphatidylinositol signaling pathway in Aleadryas rufinucha

Class: Signal transduction. Proteins placed by automatic annotation (unreviewed entries).

Member. Genes: Inpp4b_1 (ALERUF_R05190, A0A7K8HW81)
  1D-myo-inositol 3,4-bisphosphate + H2O = 1D-myo-inositol 3-phosphate + phosphate [RHEA:43388]
Member. Genes: Inpp4a (ALERUF_R04403, A0A7K8I5M8)
  1D-myo-inositol 1,3,4-trisphosphate + H2O = 1D-myo-inositol 1,3-bisphosphate + phosphate [RHEA:43392]
  1D-myo-inositol 3,4-bisphosphate + H2O = 1D-myo-inositol 3-phosphate + phosphate [RHEA:43388]
